DTTP biosynthesis in Hymenobacter aquaticus

Class: Pyrimidine metabolism. Proteins placed by automatic annotation (unreviewed entries).

Member: thymidylate synthase (EC 2.1.1.45). Genes: thyA (E5K00_03420, A0A4Z0Q2M4)
  dUMP + (6R)-5,10-methylene-5,6,7,8-tetrahydrofolate = 7,8-dihydrofolate + dTMP [RHEA:12104]
